Path2Models BMID000000141280: Reactions with no subsystem (part 6 of 6)
Organism: Shewanella putrefaciens (strain CN-32 / ATCC BAA-453)
825 reactions and 542 genes.

689. MNXR62767_i, EC 6.3.2.39
   H2O + N(6)-acetyl-N(6)-hydroxy-L-lysine zwitterion + 2 ATP + N(2)-citryl-N(6)-acetyl-N(6)-hydroxylysine <=> 2 H(+) + aerobactin + 2 ADP + 2 phosphate  (intracellular)
   Genes: MetaCyc_GHAP_2480_MONOMER

690. 3-isopropylmalate dehydratase (MNXR6217_i), EC 4.2.1.33
   (2S)-2-isopropylmalate(2-) <=> (2R,3S)-3-isopropylmalate(2-)  (intracellular)
   Genes: Sputcn32_0473 or Sputcn32_0474 or MetaCyc_GHAP_482_MONOMER or MetaCyc_GHAP_481_MONOMER
   KEGG R10170

691. MNXR63669_i, EC 2.4.1.25
   limit dextrin <=> a limit dextrin with short branches  (intracellular)
   Genes: MetaCyc_GHAP_1271_MONOMER

692. MNXR19762_i, EC 3.2.1.33
   beta-D-glucose + a debranched limit dextrin <=> a limit dextrin with short branches + H2O  (intracellular)

693. MNXR63859_i, EC 3.1.11.5
   double-stranded DNA <=> a 5'-phosphooligonucleotide  (intracellular)
   Genes: MetaCyc_GHAP_2171_MONOMER or MetaCyc_GHAP_2172_MONOMER or MetaCyc_GHAP_2173_MONOMER

694. MNXR61645_i, EC 3.1.21.1
   double-stranded DNA <=> a 5' phosphodinucleotide + a 5'-phosphooligonucleotide  (intracellular)
   Genes: MetaCyc_GHAP_3265_MONOMER

695. MNXR62124_i
   (S)-4,5-dihydroxypentane-2,3-dione <=> (2R,4S)-2-methyl-2,4-dihydroxydihydrofuran-3-one  (intracellular)

696. MNXR62125_i
   H2O + (2R,4S)-2-methyl-2,4-dihydroxydihydrofuran-3-one <=> (2R,4S)-2-methyltetrahydrofuran-2,3,3,4-tetrol  (intracellular)

697. MNXR24206_i, EC 2.7.7.-
   an insertion sequence element IS30 <=> an insertion sequence IS30 with integrated transposon  (intracellular)
   Genes: MetaCyc_GHAP_1659_MONOMER or MetaCyc_GHAP_3625_MONOMER or MetaCyc_GHAP_3627_MONOMER or MetaCyc_GHAP_4064_MONOMER

698. MNXR5448_i, EC 2.7.1.16
   H(+) + ADP + L-ribulose 5-phosphate(2-) <=> ATP + L-ribulose  (intracellular)
   Genes: MetaCyc_GHAP_2129_MONOMER

699. MNXR5440_i, EC 5.3.1.4
   L-ribulose <=> L-arabinopyranose  (intracellular)
   Genes: MetaCyc_GHAP_2127_MONOMER

700. MNXR62122_i, EC 2.7.1.16
   H(+) + L-xylulose 5-phosphate(2-) + ADP <=> L(or D)-ribulose + ATP  (intracellular)
   Genes: MetaCyc_GHAP_2129_MONOMER

701. MNXR37688_i, EC 6.2.1.26
   ADP + phosphate + 4-(2'-carboxyphenyl)-4-oxobutyryl-CoA <=> CoA + 2-succinatobenzoate + ATP  (intracellular)
   Genes: MetaCyc_GHAP_311_MONOMER

702. MNXR61714_i, EC 3.2.1.55
   H2O + a (1->5)-α-L-arabinan oligosaccharide <=> beta-L-arabinofuranose  (intracellular)
   Genes: MetaCyc_GHAP_2111_MONOMER or MetaCyc_GHAP_2114_MONOMER or MetaCyc_GHAP_2116_MONOMER

703. MNXR19809_i, EC 3.2.1.99
   a (1->5)-α-L-arabinan oligosaccharide <=> an L-arabinan + H2O  (intracellular)
   Genes: MetaCyc_GHAP_2112_MONOMER

704. MNXR20666_i, EC 3.1.3.48
   H2O + a protein-L-tyrosine phosphate <=> a [protein]-L-tyrosine + phosphate  (intracellular)
   Genes: MetaCyc_GHAP_1793_MONOMER or MetaCyc_GHAP_2561_MONOMER or MetaCyc_GHAP_3942_MONOMER or MetaCyc_GHAP_3945_MONOMER

705. MNXR62102_i, EC 2.5.1.17
   ATP + cob(I)yrinate a,c-diamide <=> adenosylcob(III)yrinate a,c-diamide + triphosphate(4-)  (intracellular)
   Genes: MetaCyc_GHAP_3062_MONOMER

706. MNXR20792_i
   (S)-4,5-dihydroxypentane-2,3-dione <=> (2S,4S)-2-methyl-2,4-dihydroxydihydrofuran-3-one  (intracellular)

707. MNXR20794_i
   H2O + (2S,4S)-2-methyl-2,4-dihydroxydihydrofuran-3-one <=> (2S,4S)-2-methyl-2,3,3,4-tetrahydroxytetrahydrofuran  (intracellular)

708. MNXR63002_i
   2-Hydroxy-2,4-pentadienoate <=> (3Z)-2-oxopent-3-enoate  (intracellular)

709. MNXR24096_i, EC 1.14.13.105
   H(+) + 3-isopropenyl-6-oxoheptanoate <=> 7-hydroxy-4-isopropenyl-7-methyloxepan-2-one  (intracellular)

710. D-glycero-beta-D-manno-heptose-7-phosphate aldose-ketose-isomerase (MNXR19002_i), EC 5.3.1.28
   sedoheptulose 7-phosphate(2-) <=> D-glycero-D-manno-heptose 7-phosphate  (intracellular)
   Genes: MetaCyc_GHAP_3813_MONOMER
   KEGG R09768

711. MNXR58824_i, EC 2.7.1.167
   H(+) + D-glycero-beta-D-manno-heptose 1,7-bisphosphate + ADP <=> D-glycero-D-manno-heptose 7-phosphate + ATP  (intracellular)
   Genes: MetaCyc_GHAP_3174_MONOMER

712. MNXR63184_i
   2-acylglycerol <=> a monoacylglycerol  (intracellular)

713. RXN-14026
   CMP + H2O <=> cytidine + phosphate  (intracellular)
   Genes: MetaCyc_GHAP_2373_MONOMER or MetaCyc_GHAP_3738_MONOMER

714. MNXR20475_i, EC 2.7.1.95
   H(+) + a kanamycin-3-phosphate + ADP <=> kanamycins + ATP  (intracellular)
   Genes: MetaCyc_GHAP_1009_MONOMER or MetaCyc_GHAP_1707_MONOMER or MetaCyc_GHAP_3745_MONOMER

715. MNXR37313_i
   beta-D-glucose 1-phosphate(2-) <=> alpha-D-glucose 1-phosphate(2-)  (intracellular)

716. MNXR37629_i, EC 2.4.1.1
   a long-linear glucan + phosphate <=> a long-linear glucan + alpha-D-glucose 1-phosphate(2-)  (intracellular)
   Genes: MetaCyc_GHAP_1274_MONOMER

717. MNXR22483_i, EC 2.4.1.25
   a long-linear glucan + alpha-D-glucose <=> a short glucan  (intracellular)
   Genes: MetaCyc_GHAP_1271_MONOMER

718. MNXR37145_i, EC 2.4.1.1
   alpha-maltotetraose + alpha-D-glucose 1-phosphate(2-) <=> glycogen + phosphate  (intracellular)
   Genes: MetaCyc_GHAP_1274_MONOMER

719. MNXR61973_i, EC 2.4.1.1
   limit dextrin + alpha-D-glucose 1-phosphate(2-) <=> glycogen + phosphate  (intracellular)
   Genes: MetaCyc_GHAP_1274_MONOMER

720. MNXR22897_i, EC 2.4.1.18
   glycogen <=> a glucosylated glycogenin  (intracellular)
   Genes: MetaCyc_GHAP_1272_MONOMER

721. MNXR61970_i, EC 2.4.1.18
   alpha-D-glucose <=> glycogen  (intracellular)
   Genes: MetaCyc_GHAP_1272_MONOMER

722. 1,4-alpha-D-Glucan:orthophosphate alpha-D-glucosyltransferase (MNXR59286_i), EC 2.4.1.1
   linear maltodextrin + phosphate <=> linear maltodextrin + alpha-D-glucose 1-phosphate(2-)  (intracellular)
   Genes: MetaCyc_GHAP_1274_MONOMER
   KEGG R01821, R06050

723. MNXR62566_i, EC 2.4.1.25
   linear maltodextrin + alpha-D-glucose <=> linear maltodextrin + beta-maltose  (intracellular)
   Genes: MetaCyc_GHAP_1271_MONOMER

724. MNXR39730_i, EC 2.4.1.25
   beta-D-glucose + alpha-maltotetraose <=> alpha-maltotriose + beta-maltose  (intracellular)
   Genes: MetaCyc_GHAP_1271_MONOMER

725. MNXR39720_i, EC 3.2.1.20
   H2O + alpha-maltotriose <=> beta-maltose + alpha-D-glucose  (intracellular)

726. MNXR61972_i, EC 2.4.1.21
   ADP + alpha-D-glucose <=> ADP-D-glucose + alpha-D-glucose  (intracellular)
   Genes: MetaCyc_GHAP_1276_MONOMER

727. MNXR63885_i, EC 2.4.1.1
   phosphate + alpha-D-glucose <=> alpha-D-glucose 1-phosphate(2-) + alpha-D-glucose  (intracellular)
   Genes: MetaCyc_GHAP_1274_MONOMER

728. MNXR63373_i, EC 2.4.1.18
   alpha-D-glucose <=> starch  (intracellular)
   Genes: MetaCyc_GHAP_1272_MONOMER

729. MNXR37839_i, EC 2.4.1.1
   alpha-D-glucose 1-phosphate(2-) <=> a debranched limit dextrin + phosphate  (intracellular)
   Genes: MetaCyc_GHAP_1274_MONOMER

730. MNXR63884_i, EC 3.2.1.33
   H2O + limit dextrin <=> alpha-maltotetraose + a debranched limit dextrin  (intracellular)
   Genes: MetaCyc_GHAP_1273_MONOMER

731. MNXR39737_i, EC 2.4.1.1
   alpha-maltotriose + alpha-D-glucose 1-phosphate(2-) <=> alpha-maltotetraose + phosphate  (intracellular)
   Genes: MetaCyc_GHAP_1274_MONOMER

732. MNXR37560_i, EC 2.4.1.1
   a linear malto-oligosaccharide + phosphate <=> a linear malto-oligosaccharide + alpha-D-glucose 1-phosphate(2-)  (intracellular)
   Genes: MetaCyc_GHAP_1274_MONOMER

733. MNXR62592_i, EC 2.4.1.25
   alpha-maltotriose + glucan <=> D-glucopyranose + glucan  (intracellular)
   Genes: MetaCyc_GHAP_1271_MONOMER

734. MNXR19655_i, EC 3.1.22.4
   DNA combined with exogenous DNA to form a recombinational junction <=> resolution of recombinational junction formation of two intact strands  (intracellular)
   Genes: MetaCyc_GHAP_1995_MONOMER or MetaCyc_GHAP_1997_MONOMER

735. Adenosine 3',5'-bisphosphate 3'-phosphohydrolase (MNXR965_i), EC 3.1.3.7
   H2O + adenosine 3',5'-bisphosphate <=> AMP + phosphate  (intracellular)
   Genes: MetaCyc_GHAP_1394_MONOMER or MetaCyc_GHAP_3662_MONOMER
   KEGG R00188

736. MNXR22400_i
   cyclic- 3,4-O-oxalyl-L-threonate <=> cyclic-2,3-O-oxalyl-L-threonate  (intracellular)

737. MNXR22398_i
   2,3-diketogulonate <=> 2-carboxy-L-xylonolactone  (intracellular)

738. MNXR22399_i
   H2O + 2-carboxy-L-xylonolactone <=> H(+) + 2-carboxy-L-threo-pentonate  (intracellular)

739. MNXR62348_i, EC 3.4.16.4
   a peptidoglycan dimer (meso-diaminopimelate containing) + 2 H2O <=> a peptidoglycan with D,D cross-links (meso-diaminopimelate containing) + 2 D-alanine zwitterion + Undecaprenyl diphosphate  (intracellular)
   Genes: MetaCyc_GHAP_2095_MONOMER or MetaCyc_GHAP_2977_MONOMER

740. MNXR62358_i, EC 3.4.16.4
   H(+) + a peptidoglycan with D,D cross-link (E. faecium) + 4 D-alanine zwitterion + Undecaprenyl diphosphate <=> 2 a peptidoglycan dimer (E. faeciums) + 3 H2O  (intracellular)
   Genes: MetaCyc_GHAP_2095_MONOMER or MetaCyc_GHAP_2977_MONOMER

741. MNXR62357_i, EC 2.4.1.129
   H(+) + a peptidoglycan dimer (E. faeciums) + Undecaprenyl diphosphate <=> 2 N-acetylmuramoyl-L-alanyl-D-isoglutaminyl-N-(β-D-asparaginyl)-L-lysyl-D-alanyl-D-alanine-diphosphoundecaprenyl-N-acetylglucosamine  (intracellular)
   Genes: MetaCyc_GHAP_489_MONOMER or MetaCyc_GHAP_671_MONOMER or MetaCyc_GHAP_2973_MONOMER

742. MNXR21182_i
   4 H2O + 2 a peptidoglycan dimer (mycobacteria) <=> H(+) + a peptidoglycan with D,D cross-links (mycobacteria) + 4 D-alanine zwitterion + ω, mono-trans,octa-cis-decaprenyl diphosphate  (intracellular)
   Genes: MetaCyc_GHAP_671_MONOMER

743. MNXR21372_i, EC 2.4.1.-
   H(+) + ω, mono-trans,octa-cis-decaprenyl diphosphate + a peptidoglycan dimer (mycobacteria) <=> 2 N-acetylglucosamine--N-acetylmuramyl-(pentapeptide) pyrophosphoryl-decaprenol  (intracellular)
   Genes: MetaCyc_GHAP_671_MONOMER

744. MNXR62270_i, EC 2.4.1.227
   H(+) + N-acetylglucosamine--N-acetylmuramyl-(pentapeptide) pyrophosphoryl-decaprenol + UDP <=> N-acetylmuramoyl-pentapeptide-diphospho-decaprenol + UDP-N-acetyl-alpha-D-glucosamine(2-)  (intracellular)
   Genes: MetaCyc_GHAP_495_MONOMER

745. MNXR62269_i, EC 2.7.8.-
   UDP-N-acetylmuramoyl-L-alanyl-D-glutamyl-6-carboxy-L-lysyl-D-alanyl-D-alanine + trans,octacis-decaprenyl phosphate <=> N-acetylmuramoyl-pentapeptide-diphospho-decaprenol + UMP(2-)  (intracellular)
   Genes: MetaCyc_GHAP_492_MONOMER

746. RXN-14025
   UMP(2-) + H2O <=> uridine + phosphate  (intracellular)
   Genes: MetaCyc_GHAP_2373_MONOMER or MetaCyc_GHAP_3738_MONOMER

747. MNXR37391_i, EC 2.7.8.13
   ditrans,octacis-undecaprenyl phosphate + UDP-N-acetylmuramoyl-L-alanyl-γ-D-glutamyl-L-lysyl-D-alanine <=> N-acetylmuramoyl-L-alanyl-γ-D-glutamyl-L-lysyl- D-alanyl-diphosphoundecaprenol + UMP(2-)  (intracellular)
   Genes: MetaCyc_GHAP_492_MONOMER

748. MNXR62354_i, EC 2.4.1.227
   H(+) + N-acetylmuramoyl-L-alanyl-D-glutamyl-L-lysyl-D-alanine-diphosphoundecaprenyl-N-acetylglucosamine + UDP <=> N-acetylmuramoyl-L-alanyl-γ-D-glutamyl-L-lysyl- D-alanyl-diphosphoundecaprenol + UDP-N-acetyl-alpha-D-glucosamine(2-)  (intracellular)
   Genes: MetaCyc_GHAP_495_MONOMER

749. MNXR36198_i, EC 2.7.8.13
   UDP-N-acetylmuramoyl-L-alanyl-gamma-D-glutamyl-L-lysyl-D-alanyl-D-alanine(3-) + ditrans,octacis-undecaprenyl phosphate <=> undecaprenyldiphosphonato-N-acetylmuramoyl-L-alanyl-D-gamma-glutamyl-L-lysyl-D-alanyl-D-alanine + UMP(2-)  (intracellular)
   Genes: MetaCyc_GHAP_492_MONOMER

750. MNXR21181_i
   4 H2O + 2 a peptidoglycan dimer (mycobacteria) <=> H(+) + a peptidoglycan with L,D cross-links (mycobacteria) + 4 D-alanine zwitterion + ω, mono-trans,octa-cis-decaprenyl diphosphate  (intracellular)

751. MNXR62278_i, EC 3.4.16.4
   H(+) + a peptidoglycan with D,D cross-link (S. aureus) + 4 D-alanine zwitterion + Undecaprenyl diphosphate <=> 2 a peptidoglycan dimer (S. aureus) + 3 H2O  (intracellular)
   Genes: MetaCyc_GHAP_2095_MONOMER or MetaCyc_GHAP_2977_MONOMER

752. MNXR62347_i, EC 2.4.1.129
   H(+) + a peptidoglycan dimer (S. aureus) + Undecaprenyl diphosphate <=> 2 undecaprenyldiphospho-N-acetyl-(N-acetylglucosaminyl)muramoyl-L-alanyl-D-isoglutaminyl-(glycyl)5-L-lysyl-D-alanyl-D-alanine  (intracellular)
   Genes: MetaCyc_GHAP_489_MONOMER or MetaCyc_GHAP_671_MONOMER or MetaCyc_GHAP_2973_MONOMER

753. MNXR19851_i, EC 3.4.16.4
   D-alanine zwitterion + a N-acetylglucosamine--N-acetylmuramyl-(tetrapeptide) pyrophosphoryl-undecaprenol <=> a lipid II + H2O  (intracellular)
   Genes: MetaCyc_GHAP_2095_MONOMER or MetaCyc_GHAP_2977_MONOMER

754. MNXR61525_i, EC 2.4.1.129
   undecaprenyldiphosphonato-N-acetyl-(N-acetylglucosaminyl)muramoyl-L-alanyl-gamma-D-glutamyl-L-lysyl-D-alanyl-D-alanine + peptidoglycan <=> peptidoglycan + Undecaprenyl diphosphate  (intracellular)
   Genes: MetaCyc_GHAP_489_MONOMER or MetaCyc_GHAP_671_MONOMER or MetaCyc_GHAP_2973_MONOMER

755. MNXR63920_i, EC 2.4.1.129
   H(+) + a peptidoglycan dimer (meso-diaminopimelate containing) + Undecaprenyl diphosphate <=> 2 N-acetylmuramoyl-L-alanyl-D-glutamyl-meso-2,6-diaminopimelyl-D-alanyl-D-alanine-diphosphoundecaprenyl-N-acetylglucosamine  (intracellular)
   Genes: MetaCyc_GHAP_3166_MONOMER or MetaCyc_GHAP_489_MONOMER or MetaCyc_GHAP_671_MONOMER or MetaCyc_GHAP_2973_MONOMER

756. MNXR62355_i, EC 2.4.1.129
   H(+) + a peptidoglycan dimer (tetrapeptide) + Undecaprenyl diphosphate <=> 2 N-acetylmuramoyl-L-alanyl-D-isoglutaminyl-N-(β-D-asparaginyl)-L-lysyl-D-alanine-diphosphoundecaprenyl-N-acetylglucosamine  (intracellular)
   Genes: MetaCyc_GHAP_489_MONOMER or MetaCyc_GHAP_671_MONOMER or MetaCyc_GHAP_2973_MONOMER

757. 3-Hydroxy-2-methylpropanoyl-CoA hydrolase (MNXR5724_i), EC 3.1.2.4
   H(+) + CoA + 3-hydroxy-2-isobutyrate <=> 3-hydroxy-2-methylpropanoyl-CoA(4-) + H2O  (intracellular)
   Genes: MetaCyc_GHAP_1425_MONOMER
   KEGG R03352

758. MNXR62029_i, EC 4.2.1.17
   H2O + methylacrylyl-CoA <=> 3-hydroxy-2-methylpropanoyl-CoA(4-)  (intracellular)
   Genes: MetaCyc_GHAP_779_MONOMER or MetaCyc_GHAP_1425_MONOMER or MetaCyc_GHAP_1761_MONOMER or MetaCyc_GHAP_1424_MONOMER or MetaCyc_GHAP_3413_MONOMER

759. MNXR20822_i, EC 2.3.1.-
   a (R)-3-hydroxycerotoyl-[acp] <=> a trans-hexacos-2-enoyl-[acp] + H2O  (intracellular)

760. MNXR9339_i, EC 3.1.3.73
   H2O + adenosylcobalamin 5'-phosphate <=> adenosylcobalamin + phosphate  (intracellular)
   Genes: MetaCyc_GHAP_3069_MONOMER

761. MNXR63326_i
   H2O + 1D-myo-inositol (2) monophosphate <=> myo-inositol + phosphate  (intracellular)

762. MNXR37344_i, EC 3.1.3.25
   H2O + myo-inositol monophosphate <=> myo-inositol + phosphate  (intracellular)
   Genes: MetaCyc_GHAP_2214_MONOMER

763. MNXR58022_i, EC 3.1.3.25
   H2O + 1D-myo-inositol 6-phosphate(2-) <=> myo-inositol + phosphate  (intracellular)

764. MNXR62244_i, EC 3.1.3.25
   myo-inositol + phosphate <=> 1D-myo-inositol (5)-monophosphate + H2O  (intracellular)

765. MNXR62606_i, EC 3.1.1.29
   H2O + Asn-tRNA(Asn) <=> 2 H(+) + L-asparagine zwitterion + tRNA(Asn)  (intracellular)
   Genes: MetaCyc_GHAP_2957_MONOMER

766. MNXR61838_i, EC 5.99.1.3
   ATP + double-stranded DNA <=> a negatively supercoiled DNA + ADP + phosphate  (intracellular)
   Genes: MetaCyc_GHAP_2131_MONOMER or MetaCyc_GHAP_4_MONOMER or MetaCyc_GHAP_788_MONOMER

767. MNXR20040_i, EC 5.99.1.2
   a negatively supercoiled DNA <=> a relaxed DNA  (intracellular)
   Genes: MetaCyc_GHAP_790_MONOMER or MetaCyc_GHAP_2311_MONOMER or MetaCyc_GHAP_2502_MONOMER

768. MNXR1986_i, EC 3.1.2.2, 3.1.2.20
   H2O + myristoyl-CoA(4-) <=> H(+) + CoA + myristate  (intracellular)
   Genes: MetaCyc_GHAP_1772_MONOMER

769. RXN-14006
   S-methyl-5-thio-D-ribulose 1-phosphate(2-) <=> 1-methylthio-xylulose 5-phosphate: C6H11O7PS  (intracellular)

770. MNXR24324_i, EC 3.1.13.1
   AMP + RNase II substrate with no poly-A tail <=> RNase II poly-A substrate mRNA  (intracellular)
   Genes: MetaCyc_GHAP_593_MONOMER or MetaCyc_GHAP_1601_MONOMER or MetaCyc_GHAP_1628_MONOMER or MetaCyc_GHAP_764_MONOMER

771. MNXR24544_i, EC 2.3.1.-
   a (R)-3-hydroxylignoceroyl-[acp] <=> a trans-tetracos-2-enoyl-[acp] + H2O  (intracellular)

772. D-arabinose-5-phosphate aldose-ketose-isomerase (MNXR300_i), EC 5.3.1.13
   D-arabinose 5-phosphate <=> D-ribulose 5-phosphate(2-)  (intracellular)
   Genes: MetaCyc_GHAP_735_MONOMER
   KEGG R01530

773. MNXR4586_i, EC 2.7.1.16, 2.7.1.47
   H(+) + D-ribulose 5-phosphate(2-) + ADP <=> ATP + D-ribulose  (intracellular)

774. MNXR24494_i, EC 2.3.1.-
   a (R)-3-hydroxyarachidoyl-[acp] <=> a trans-eicos-2-enoyl-[acp] + H2O  (intracellular)

775. 2-Deoxy-D-glucose 6-phosphate phosphohydrolase (MNXR33149_i), EC 3.1.3.68
   H2O + 2-deoxy-D-glucose 6-phosphate <=> phosphate + 2-deoxy-D-glucose  (intracellular)
   Genes: MetaCyc_GHAP_3519_MONOMER
   KEGG R02587

776. MNXR1985_i, EC 2.3.1.16, 3.1.2.2, 3.1.2.20
   H2O + lauroyl-CoA(4-) <=> H(+) + CoA + laurate  (intracellular)

777. MNXR22022_i, EC 3.1.1.1
   H2O + benzyl-6-hydroxy-2-cyclohexene-on-oyl <=> H(+) + benzyl alcohol + 6-hydroxy-2-cyclohexen-one-carboxylate  (intracellular)
   Genes: MetaCyc_GHAP_2234_MONOMER or MetaCyc_GHAP_2374_MONOMER

778. MNXR22021_i, EC 3.1.1.1
   H2O + salicyl-6-hydroxy-2-cyclohexene-on-oyl <=> H(+) + salicyl alcohol + 6-hydroxy-2-cyclohexen-one-carboxylate  (intracellular)
   Genes: MetaCyc_GHAP_2234_MONOMER or MetaCyc_GHAP_2374_MONOMER

779. MNXR49336_i, EC 5.2.1.8
   peptidylproline (ω = 180) <=> peptidylproline (ω = 0)  (intracellular)
   Genes: MetaCyc_GHAP_672_MONOMER or MetaCyc_GHAP_1083_MONOMER or MetaCyc_GHAP_1510_MONOMER or MetaCyc_GHAP_1521_MONOMER or MetaCyc_GHAP_1553_MONOMER or MetaCyc_GHAP_1812_MONOMER or MetaCyc_GHAP_2377_MONOMER or MetaCyc_GHAP_2823_MONOMER or MetaCyc_GHAP_3047_MONOMER or MetaCyc_GHAP_3500_MONOMER

780. MNXR20037_i, EC 5.3.3.14
   a cis-Δ3-decenoyl-[acp] <=> a trans-Δ2-decenoyl-[acp]  (intracellular)

781. MNXR20621_i, EC 1.11.1.7
   2 H2O + 2 a phenoxyl radical of a phenolic donor <=> a phenolic donor + hydrogen peroxide  (intracellular)
   Genes: MetaCyc_GHAP_1744_MONOMER

782. MNXR20567_i, EC 2.7.1.59
   H(+) + N-acetyl-D-glucosamine 6-phosphate + ADP <=> N-acetyl-beta-D-glucosamine + ATP  (intracellular)
   Genes: MetaCyc_GHAP_1098_MONOMER

783. MNXR63890_i, EC 3.2.1.52
   N-acetyl-beta-D-glucosamine + 1,6-anhydro-N-acetyl-beta-muramate <=> N-acetyl-β-D-glucosamine(anhydrous)-N-acetylmuramate + H2O  (intracellular)
   Genes: MetaCyc_GHAP_1097_MONOMER or MetaCyc_GHAP_2231_MONOMER

784. MNXR24228_i, EC 3.5.1.28
   GlcNAc-1,6-anhMurNAc-L-Ala-γ-D-Glu-DAP-D-Ala + H2O <=> N-acetyl-β-D-glucosamine(anhydrous)-N-acetylmuramate + L-alanyl-gamma-D-glutamyl-meso-diaminopimelate-D-alanine  (intracellular)
   Genes: MetaCyc_GHAP_3529_MONOMER or MetaCyc_GHAP_3388_MONOMER

785. MNXR21736_i, EC 1.11.1.19
   4 H(+) + phthalate(2-) + 2,2'-disulfonyl azobenzene + 3-[(4-amino-6-chloro-1,3,5-triazin-2-yl)amino]benzenesulfonate <=> Reactive Blue 5 + hydrogen peroxide  (intracellular)
   Genes: MetaCyc_GHAP_3328_MONOMER

786. MNXR2316_i, EC 6.3.3.2
   (6R)-5,10-methenyltetrahydrofolate + ADP + phosphate <=> (6S)-5-formyltetrahydrofolate(2-) + ATP  (intracellular)
   Genes: MetaCyc_GHAP_3321_MONOMER

787. MNXR56429_i, EC 3.1.3.3
   H(+) + serine zwitterion + phosphate <=> H(+) + O-phosphonatooxyserine(2-) + H2O  (intracellular)
   Genes: MetaCyc_GHAP_2912_MONOMER

788. ATP:1,6-anhydro-N-acetylmuramate 6-phosphotransferase (MNXR726_i), EC 2.7.1.170
   H2O + 1,6-anhydro-N-acetyl-beta-muramate + ATP <=> H(+) + N-acetyl-beta-muramate 6-phosphate + ADP  (intracellular)
   Genes: MetaCyc_GHAP_1149_MONOMER
   KEGG R09640

789. MNXR62226_i, EC 4.1.2.25
   glycolaldehyde + 2-amino-6-(hydroxymethyl)-7,8-dihydropteridin-4-ol <=> 7,8-dihydromonapterin  (intracellular)
   Genes: MetaCyc_GHAP_1133_MONOMER

790. MNXR63873_i, EC 2.7.7.-
   single-stranded DNA <=> a short RNA Segment  (intracellular)
   Genes: MetaCyc_GHAP_1128_MONOMER

791. MNXR22310_i, EC 5.3.3.1
   cholest-4-en-3-one <=> cholest-5-en-3-one  (intracellular)
   Genes: MetaCyc_GHAP_1472_MONOMER

792. MNXR62919_i, EC 3.1.3.27
   H2O + phosphatidylglycerophosphate (1-octadecenoyl(9Z), 2-palmitoyl) <=> phosphate + 1-18:1-2-16:0-phosphatidylglycerol  (intracellular)

793. MNXR21330_i, EC 4.2.1.17
   H2O + 4-coumaroyl-CoA <=> 3-(4-hydroxyphenyl)-3-hydroxy-propionyl-CoA  (intracellular)
   Genes: MetaCyc_GHAP_779_MONOMER or MetaCyc_GHAP_1425_MONOMER or MetaCyc_GHAP_1761_MONOMER or MetaCyc_GHAP_1424_MONOMER or MetaCyc_GHAP_3413_MONOMER

794. MNXR63871_i
   ADP + single-stranded DNA + phosphate <=> a supercoiled duplex DNA + ATP  (intracellular)
   Genes: MetaCyc_GHAP_458_MONOMER or MetaCyc_GHAP_477_MONOMER or MetaCyc_GHAP_773_MONOMER or MetaCyc_GHAP_1541_MONOMER or MetaCyc_GHAP_1871_MONOMER or MetaCyc_GHAP_2086_MONOMER

795. MNXR22368_i, EC 5.3.3.1
   3-oxo-24-ethyl-cholest-5-ene <=> 3-oxo-24-ethyl-cholest-4-ene  (intracellular)

796. MNXR49853_i, EC 3.4.-.-
   H2O + peptidoglycan D-alanyl-DAP crosslink <=> peptidoglycan tetrapeptide, glycan chain 1 + peptidoglycan tetrapeptide, glycan chain 2  (intracellular)
   Genes: MetaCyc_GHAP_3152_MONOMER

797. MNXR8754_i, EC 5.1.3.3, 5.1.3.-
   beta-D-galactose <=> alpha-D-galactose  (intracellular)
   Genes: MetaCyc_GHAP_1616_MONOMER or MetaCyc_GHAP_2121_MONOMER or MetaCyc_GHAP_3355_MONOMER

798. MNXR20373_i, EC 2.7.1.6
   H(+) + alpha-D-galactose 1-phosphate(2-) + ADP <=> ATP + alpha-D-galactose  (intracellular)
   Genes: MetaCyc_GHAP_3354_MONOMER

799. MNXR11325_i, EC 2.7.8.26
   H(+) + GMP(3-) + adenosylcobalamin 5'-phosphate <=> adenosylcobinamide-GDP + alpha-ribazole 5'-phosphate(2-)  (intracellular)
   Genes: MetaCyc_GHAP_3065_MONOMER

800. MNXR20028_i, EC 4.2.99.18
   a 3'-terminal unsaturated sugar + a 5'-phosphopolynucleotide <=> a DNA containing abasic site  (intracellular)
   Genes: MetaCyc_GHAP_1891_MONOMER

801. MNXR61929_i, EC 4.1.99.3
   cyclobutadipyrimidine <=> DNA-Adjacent-Pyrimidines  (intracellular)
   Genes: MetaCyc_GHAP_2801_MONOMER

802. MNXR24139_i, EC 3.2.2.23
   an AP(apurinic or apyrimidinic) site created by glycosylic bond cleavage <=> a damaged DNA (purine or pyrimidine)  (intracellular)
   Genes: MetaCyc_GHAP_4012_MONOMER

803. MNXR20038_i, EC 5.3.4.1
   a protein with correct disulfide bonds <=> a protein with incorrect disulfide bonds  (intracellular)
   Genes: MetaCyc_GHAP_2879_MONOMER

804. MNXR62615_i, EC 5.3.3.8
   4 H(+) + a trans2,cis-5-dienoyl-CoA <=> a trans3,cis-5-dienoyl-CoA  (intracellular)
   Genes: MetaCyc_GHAP_13_MONOMER

805. 3-cis-Dodecenoyl-CoA delta3-cis-delta2-trans-isomerase (MNXR9719_i), EC 5.3.3.8
   trans-dodec-2-enoyl-CoA(4-) <=> cis-dodec-3-enoyl-CoA(4-)  (intracellular)
   Genes: MetaCyc_GHAP_13_MONOMER
   KEGG R04100

806. beta-Lactamhydrolase (MNXR37040_i), EC 3.5.2.6
   beta-lactam + H2O <=> a substituted β-amino acid  (intracellular)
   Genes: MetaCyc_GHAP_1864_MONOMER or MetaCyc_GHAP_2090_MONOMER or MetaCyc_GHAP_3262_MONOMER
   KEGG R03743

807. MNXR19906_i, EC 3.4.21.88
   cleaved repressor LexA <=> repressor LexA  (intracellular)
   Genes: MetaCyc_GHAP_3906_MONOMER

808. MNXR63918_i, EC 3.1.2.-
   H2O + 3-trans,5-cis-tetradecadienoyl-CoA <=> H(+) + CoA + 3-trans,5-cis-tetradecadienoate  (intracellular)

809. MNXR63919_i
   3-trans,5-cis-tetradecadienoyl-CoA <=> 2-trans,5-cis-tetradecadienoyl-CoA  (intracellular)

810. MNXR24269_i
   H2O + 2-trans,5-cis-tetradecadienoyl-CoA <=> 3-hydroxy-5-cis-tetradecenoyl-CoA  (intracellular)
   Genes: MetaCyc_GHAP_779_MONOMER or MetaCyc_GHAP_1425_MONOMER or MetaCyc_GHAP_1761_MONOMER

811. MNXR24216_i, EC 3.2.2.20
   3-methyladenine + a DNA containing a purinic site <=> a DNA with alkylated adenine + H2O  (intracellular)
   Genes: MetaCyc_GHAP_8_MONOMER

812. MNXR24194_i, EC 5.99.1.-
   a DNA segment <=> a DNA segment in reverse orientation  (intracellular)
   Genes: MetaCyc_GHAP_2842_MONOMER

813. MNXR62415_i, EC 3.2.1.52
   H2O + an N-acetyl-D-galactosalaminyl-[glycoprotein] <=> Polysaccharide + N-acetyl-beta-D-galactosamine  (intracellular)
   Genes: MetaCyc_GHAP_1097_MONOMER or MetaCyc_GHAP_2231_MONOMER

814. MNXR62645_i, EC 3.2.1.52
   H2O + beta-D-GlcpNAc-(1->4)-beta-D-GlcpNAc-(1->4)-beta-D-GlcpNAc <=> N-acetyl-D-glucosamine + N,N'-diacetylchitobiose  (intracellular)
   Genes: MetaCyc_GHAP_1097_MONOMER or MetaCyc_GHAP_2231_MONOMER

815. MNXR61712_i, EC 3.2.1.52
   an N-acetyl-β-D-hexosaminide + H2O <=> an N-acetyl-β-D-hexosamine + A  (intracellular)
   Genes: MetaCyc_GHAP_1097_MONOMER or MetaCyc_GHAP_2231_MONOMER

816. MNXR61487_i, EC 2.1.1.63
   a DNA containing 6-O-methylguanine + peptidyl-cysteine <=> DNA (without 6-O-methylguanine) + a protein-S-methyl-L-cysteine  (intracellular)
   Genes: MetaCyc_GHAP_2563_MONOMER

817. MNXR19366_i, EC 2.3.1.100
   CoA + O-palmitoyl-[myelin proteolipid] <=> MNXM19499_i + palmitoyl-CoA  (intracellular)
   Genes: MetaCyc_GHAP_2703_MONOMER

818. MNXR22554_i, EC 3.5.3.1
   H(+) + urea + L-canaline <=> L-canavanine + H2O  (intracellular)
   Genes: MetaCyc_GHAP_522_MONOMER

819. BIOMASS_REACTION
   glycine + L-tyrosine zwitterion + L-aspartate(1-) + L-lysinium(1+) + L-threonine zwitterion + L-isoleucine zwitterion + L-leucine zwitterion + L-valine zwitterion + L-argininium(1+) + L-asparagine zwitterion + glutamate(1-) + L-glutamine zwitterion + L-proline + L-histidine zwitterion + L-alanine zwitterion + L-serine + L-cysteine zwitterion + L-methionine zwitterion + L-phenylalanine + L-tryptophan zwitterion + AMP + GMP(3-) + CMP + UMP(2-) + dAMP + dGMP(2-) + dCMP(2-) + dTMP + glycogen + ATP => ADP + phosphate + biomass  (biomass)

820. MNXR24798_i, EC 2.7.8.12
   a prenyl-P-P-GlcNAc-ManNAc-P-Gro-(P-Gro)n + CDP-glycerol(2-) <=> a prenyl-P-P-GlcNAc-ManNAc-P-Gro-(P-Gro)n + CMP  (intracellular)
   Genes: MetaCyc_GHAP_4019_MONOMER

821. MNXR20759_i, EC 5.3.2.5
   H(+) + 5-(methylsulfanyl)-2,3-dioxopentyl phosphate(2-) <=> 5-(methylsulfanyl)-2,3-dioxopentyl phosphate(2-)  (intracellular)
   Genes: MetaCyc_GHAP_73_MONOMER

822. MNXR19827_i, EC 3.4.11.-, 3.4.11.2, 3.4.21.-
   polypeptide <=> 2 polypeptide  (intracellular)
   Genes: MetaCyc_GHAP_2262_MONOMER or MetaCyc_GHAP_756_MONOMER

823. MNXR62024_i, EC 1.3.8.-
   H(+) + isobutyryl-CoA + FAD <=> H(+) + FADH2 + methylacrylyl-CoA  (intracellular)
   Genes: MetaCyc_GHAP_1423_MONOMER

824. MNXR20651_i, EC 2.7.4.1
   ATP + long chain polyphosphate <=> long chain polyphosphate + ADP  (intracellular)
   Genes: MetaCyc_GHAP_1777_MONOMER

825. MNXR63593_i, EC 1.11.1.7
   hydrogen peroxide + 2 Betanidin <=> betanidin quinone + 2 H2O + Betanidin  (intracellular)
   Genes: MetaCyc_GHAP_1744_MONOMER